Organism: Egretta garzetta. Proteins placed by automatic annotation (unreviewed entries).

Other members. Genes: Z169_10065 (A0A091IVJ6), Z169_14575 (A0A091JE52), Z169_06542 (A0A091JGC6), Z169_09483 (A0A091JPM7), Z169_01813 (A0A091K2F7)

Pathway: oxidative phosphorylation (energy metabolism) in Egretta garzetta.
